Organism: Gossypium hirsutum
Source: MapMan bin assignment (PLAZA 5.0)

Microtubular network (377):
Gohir.D08G139200, Gohir.A01G217200, Gohir.A03G121700, Gohir.A12G222200, Gohir.A03G199200, Gohir.A11G295600, Gohir.D03G151400, Gohir.D11G267000, Gohir.A07G214700, Gohir.D13G143800, Gohir.A11G005600, Gohir.A03G016500, Gohir.A11G299000, Gohir.A12G266850, Gohir.A01G094300, Gohir.A11G299900, Gohir.A03G047400, Gohir.D09G239400, Gohir.A11G264900, Gohir.D07G072200, Gohir.A11G114100, Gohir.A11G257100, Gohir.D11G273200, Gohir.D03G119800, Gohir.D07G232400,
Gohir.D11G004700, Gohir.D08G092200, Gohir.D09G066700, Gohir.A07G159500, Gohir.A10G031200, Gohir.D02G088200, Gohir.D11G217000, Gohir.D12G233300, Gohir.A06G125600, Gohir.A03G015900, Gohir.A01G199900, Gohir.A13G139000, Gohir.D03G025600, Gohir.A05G110900, Gohir.D03G063300, Gohir.A03G074500, Gohir.D13G102800, Gohir.A05G130900, Gohir.A09G033400, Gohir.A13G225600, Gohir.D04G118700, Gohir.A09G194400, Gohir.D12G267600, Gohir.A11G182100, Gohir.A07G003500,
Gohir.D05G170600, Gohir.D01G060300, Gohir.D04G096516, Gohir.D11G061600, Gohir.D02G104000, Gohir.A11G076100, Gohir.D02G144600, Gohir.A13G189100, Gohir.A05G099500, Gohir.D11G119200, Gohir.A06G044900, Gohir.D10G153300, Gohir.D09G073800, Gohir.D12G267300, Gohir.A11G306300, Gohir.A10G224000, Gohir.D05G024500, Gohir.D09G042600, Gohir.D10G135500, Gohir.D08G233100, Gohir.D07G118600, Gohir.D04G159600, Gohir.A10G140000, Gohir.A05G235200, Gohir.A04G082500,
Gohir.D05G022500, Gohir.D02G087333, Gohir.D03G101000, Gohir.A04G016500, Gohir.D11G314800, Gohir.D12G060800, Gohir.A07G126500, Gohir.A05G186400, Gohir.A09G041865, Gohir.D04G121500, Gohir.D11G313800, Gohir.A11G210000, Gohir.D13G113600, Gohir.D05G191400, Gohir.A06G006100, Gohir.D08G042700, Gohir.D02G154100, Gohir.D12G230801, Gohir.A12G150600, Gohir.A07G187100, Gohir.A07G225200, Gohir.A12G256300, Gohir.D10G162700, Gohir.A08G031600, Gohir.A11G177400,
Gohir.D06G031600, Gohir.A10G052200, Gohir.A07G172732, Gohir.D05G057100, Gohir.D11G099800, Gohir.A09G062600, Gohir.A11G065000, Gohir.A08G221606, Gohir.D09G125000, Gohir.D05G364900, Gohir.D11G185200, Gohir.D02G046400, Gohir.D13G096900, Gohir.D02G203123, Gohir.A07G124200, Gohir.D13G029200, Gohir.D03G072900, Gohir.D08G261900, Gohir.D10G157500, Gohir.D07G221300, Gohir.A12G157450, Gohir.A09G129000, Gohir.A08G216100, Gohir.A06G108400, Gohir.A05G185600,
Gohir.D04G097300, Gohir.D13G189300, Gohir.D03G024700, Gohir.D08G238633, Gohir.A01G073700, Gohir.A03G143900, Gohir.A02G079300, Gohir.D09G033600, Gohir.A02G080300, Gohir.A08G241200, Gohir.D11G275100, Gohir.D05G301900, Gohir.D04G165900, Gohir.A05G218500, Gohir.D13G083000, Gohir.D01G094500, Gohir.D04G160200, Gohir.A03G078000, Gohir.D01G177200, Gohir.D03G108700, Gohir.D10G126800, Gohir.D06G001900, Gohir.D12G268300, Gohir.A05G204800, Gohir.D05G079200,
Gohir.D06G019027, Gohir.D11G169000, Gohir.D07G166900, Gohir.A04G057400, Gohir.D04G089200, Gohir.A12G060650, Gohir.A06G025300, Gohir.D12G224700, Gohir.D11G201800, Gohir.A11G094800, Gohir.D10G236616, Gohir.A04G018700, Gohir.D11G188940, Gohir.A09G162600, Gohir.D12G083700, Gohir.A02G155100, Gohir.D07G032200, Gohir.A13G021500, Gohir.A02G156000, Gohir.A11G234300, Gohir.A03G070800, Gohir.D05G369900, Gohir.A09G067100, Gohir.D05G080200, Gohir.A02G062500,
Gohir.D08G135800, Gohir.D01G109700, Gohir.A09G238500, Gohir.A10G016600, Gohir.A13G090700, Gohir.D05G188400, Gohir.D11G296900, Gohir.D03G151900, Gohir.D03G131700, Gohir.A03G190800, Gohir.A08G076500, Gohir.D05G385900, Gohir.D05G238800, Gohir.A02G011100, Gohir.A05G219500, Gohir.A03G180700, Gohir.A08G115200, Gohir.A08G118200, Gohir.A11G307601, Gohir.A07G067600, Gohir.D06G045400, Gohir.D09G170500, Gohir.A04G059800, Gohir.A05G021100, Gohir.D12G114100,
Gohir.D06G100200, Gohir.D05G218000, Gohir.D03G092100, Gohir.A05G091200, Gohir.D10G016700, Gohir.A12G228300, Gohir.D09G188700, Gohir.A11G271000, Gohir.A02G179100, Gohir.D10G170700, Gohir.A01G205200, Gohir.A13G083100, Gohir.A04G079500, Gohir.A05G327500, Gohir.A01G078000, Gohir.A02G040800, Gohir.A10G164500, Gohir.D13G230700, Gohir.D13G174700, Gohir.A10G067800, Gohir.A10G202600, Gohir.D03G151700, Gohir.D05G222000, Gohir.D07G193600, Gohir.D10G210800,
Gohir.D10G107200, Gohir.D01G065100, Gohir.A12G042000, Gohir.A13G031200, Gohir.A12G085600, Gohir.D13G022100, Gohir.D01G078800, Gohir.A05G077400, Gohir.D11G188800, Gohir.D09G147700, Gohir.A13G210300, Gohir.D06G022400, Gohir.A13G099400, Gohir.D09G134200, Gohir.A07G118300, Gohir.D05G327700, Gohir.D11G086100, Gohir.D01G097800, Gohir.A01G036700, Gohir.D13G196100, Gohir.D10G237000, Gohir.D07G122700, Gohir.D01G189900, Gohir.A03G036500, Gohir.D06G110500,
Gohir.A05G188300, Gohir.A11G081500, Gohir.D13G139800, Gohir.A05G023000, Gohir.D01G078900, Gohir.A03G140000, Gohir.A13G169200, Gohir.A03G016200, Gohir.D05G237500, Gohir.A01G003700, Gohir.D10G109450, Gohir.D12G062550, Gohir.A06G098218, Gohir.A09G175800, Gohir.A06G032400, Gohir.A01G192600, Gohir.D02G167000, Gohir.A09G047800, Gohir.D07G186400, Gohir.A13G135300, Gohir.A10G131200, Gohir.D03G097200, Gohir.A05G076400, Gohir.D05G370300, Gohir.A03G065600,
Gohir.A08G082800, Gohir.A01G122300, Gohir.A03G104600, Gohir.A07G114500, Gohir.D11G213200, Gohir.A05G167600, Gohir.A12G110800, Gohir.A02G086900, Gohir.A11G057400, Gohir.D07G130600, Gohir.D05G221200, Gohir.D10G201200, Gohir.D05G189300, Gohir.A01G111100, Gohir.D05G208100, Gohir.D10G085200, Gohir.A04G123800, Gohir.D07G037266, Gohir.D10G236300, Gohir.D01G024000, Gohir.A11G206600, Gohir.A05G256800, Gohir.A13G181500, Gohir.A12G267100, Gohir.A05G214700,
Gohir.A04G004200, Gohir.A05G411200, Gohir.D08G256800, Gohir.A05G302400, Gohir.A09G074100, Gohir.A12G267900, Gohir.D01G194700, Gohir.D02G129800, Gohir.D10G053800, Gohir.A04G022500, Gohir.D02G220500, Gohir.D12G257600, Gohir.A10G109600, Gohir.D04G004800, Gohir.A06G101402, Gohir.A12G234000, Gohir.D11G321700, Gohir.D08G086000, Gohir.D05G367300, Gohir.D09G049000, Gohir.A12G062700, Gohir.D03G152000, Gohir.D07G003900, Gohir.D08G201000, Gohir.D08G199800,
Gohir.A10G080500, Gohir.D09G158200, Gohir.D01G003701, Gohir.D01G205900, Gohir.A10G194100, Gohir.A05G236600, Gohir.D12G078500, Gohir.A11G195800, Gohir.A10G160600, Gohir.A01G108100, Gohir.A07G028100, Gohir.A06G003600, Gohir.D11G259700, Gohir.A07G179600, Gohir.D11G281200, Gohir.A03G048200, Gohir.D02G211800, Gohir.D10G070800, Gohir.A10G113800, Gohir.D05G369700, Gohir.A08G182500, Gohir.D13G214300, Gohir.D10G032000, Gohir.A01G094400, Gohir.D09G061500,
Gohir.D07G071300, Gohir.A07G066700, Gohir.D06G136000, Gohir.D02G011900, Gohir.D11G311300, Gohir.D06G027000, Gohir.A09G140300, Gohir.A13G110800, Gohir.A08G236200, Gohir.D06G006500, Gohir.D05G092100, Gohir.D11G080600, Gohir.A03G146300, Gohir.D11G069300, Gohir.A03G130400, Gohir.A04G117900, Gohir.D11G323100, Gohir.D05G111300, Gohir.A03G016000, Gohir.A08G181100, Gohir.D03G000600, Gohir.A11G249800, Gohir.D05G099400, Gohir.D12G154300, Gohir.A04G053900,
Gohir.D02G162800, Gohir.D11G245300

Microfilament network (354):
Gohir.A01G001300, Gohir.A01G068800, Gohir.A01G085400, Gohir.A01G094700, Gohir.A01G126550, Gohir.A01G131200, Gohir.A01G141263, Gohir.A01G150000, Gohir.A01G157600, Gohir.A01G166900, Gohir.A01G175900, Gohir.A01G182700, Gohir.A01G197100, Gohir.A01G220200, Gohir.A01G220300, Gohir.A01G222600, Gohir.A01G230300, Gohir.A02G001000, Gohir.A02G007500, Gohir.A02G020900, Gohir.A02G095600, Gohir.A02G107500, Gohir.A02G116900, Gohir.A02G144700, Gohir.A03G015800,
Gohir.A03G028700, Gohir.A03G039300, Gohir.A03G041800, Gohir.A03G051700, Gohir.A03G087200, Gohir.A03G119100, Gohir.A03G131900, Gohir.A03G143800, Gohir.A03G166200, Gohir.A03G194200, Gohir.A03G204600, Gohir.A03G209900, Gohir.A04G022700, Gohir.A04G026200, Gohir.A04G056700, Gohir.A05G013700, Gohir.A05G024200, Gohir.A05G026500, Gohir.A05G026600, Gohir.A05G032500, Gohir.A05G038400, Gohir.A05G056350, Gohir.A05G056575, Gohir.A05G059300, Gohir.A05G072700,
Gohir.A05G089000, Gohir.A05G107500, Gohir.A05G154800, Gohir.A05G247200, Gohir.A05G264700, Gohir.A05G349400, Gohir.A05G388800, Gohir.A05G415300, Gohir.A06G032100, Gohir.A06G068300, Gohir.A06G068400, Gohir.A06G097000, Gohir.A07G013600, Gohir.A07G022213, Gohir.A07G070200, Gohir.A07G086200, Gohir.A07G089300, Gohir.A07G098200, Gohir.A07G140650, Gohir.A07G148500, Gohir.A07G159100, Gohir.A07G173600, Gohir.A07G189200, Gohir.A07G210300, Gohir.A07G231900,
Gohir.A08G000300, Gohir.A08G018700, Gohir.A08G020008, Gohir.A08G045500, Gohir.A08G064800, Gohir.A08G067300, Gohir.A08G072600, Gohir.A08G089300, Gohir.A08G090400, Gohir.A08G107700, Gohir.A08G116300, Gohir.A08G127000, Gohir.A08G127066, Gohir.A08G181000, Gohir.A08G187000, Gohir.A08G192400, Gohir.A08G217000, Gohir.A08G228101, Gohir.A08G243600, Gohir.A08G243700, Gohir.A09G041800, Gohir.A09G058500, Gohir.A09G108800, Gohir.A09G156400, Gohir.A09G168400,
Gohir.A09G181400, Gohir.A09G184800, Gohir.A09G192600, Gohir.A09G201100, Gohir.A09G218100, Gohir.A09G228000, Gohir.A09G229900, Gohir.A09G242700, Gohir.A10G037300, Gohir.A10G056700, Gohir.A10G088100, Gohir.A10G146300, Gohir.A10G154500, Gohir.A10G218600, Gohir.A11G028090, Gohir.A11G032500, Gohir.A11G054700, Gohir.A11G054900, Gohir.A11G055000, Gohir.A11G087600, Gohir.A11G117900, Gohir.A11G125100, Gohir.A11G130800, Gohir.A11G134500, Gohir.A11G142600,
Gohir.A11G144300, Gohir.A11G207100, Gohir.A11G208700, Gohir.A11G215800, Gohir.A11G228966, Gohir.A11G250100, Gohir.A11G250440, Gohir.A11G250560, Gohir.A11G267200, Gohir.A11G268000, Gohir.A11G277800, Gohir.A11G294600, Gohir.A11G306200, Gohir.A11G312600, Gohir.A12G003400, Gohir.A12G038000, Gohir.A12G051200, Gohir.A12G076200, Gohir.A12G084600, Gohir.A12G096500, Gohir.A12G110000, Gohir.A12G132200, Gohir.A12G135200, Gohir.A12G146100, Gohir.A12G174500,
Gohir.A12G179700, Gohir.A12G249100, Gohir.A12G257300, Gohir.A13G008100, Gohir.A13G019400, Gohir.A13G019900, Gohir.A13G034600, Gohir.A13G061800, Gohir.A13G102900, Gohir.A13G108800, Gohir.A13G130170, Gohir.A13G141900, Gohir.A13G143500, Gohir.A13G167950, Gohir.A13G180900, Gohir.A13G184401, Gohir.A13G192600, Gohir.A13G195000, Gohir.A13G201900, Gohir.A13G212400, Gohir.A13G220100, Gohir.A13G227700, Gohir.A13G228400, Gohir.A13G233300, Gohir.A13G234900,
Gohir.D01G001000, Gohir.D01G056200, Gohir.D01G071800, Gohir.D01G079200, Gohir.D01G120500, Gohir.D01G132500, Gohir.D01G143100, Gohir.D01G152900, Gohir.D01G157800, Gohir.D01G166800, Gohir.D01G173800, Gohir.D01G187300, Gohir.D01G209200, Gohir.D01G209300, Gohir.D01G212100, Gohir.D01G220300, Gohir.D02G001300, Gohir.D02G007300, Gohir.D02G024900, Gohir.D02G142400, Gohir.D02G155901, Gohir.D02G166900, Gohir.D02G189400, Gohir.D02G215300, Gohir.D02G225900,
Gohir.D02G231500, Gohir.D03G035900, Gohir.D03G038650, Gohir.D03G057600, Gohir.D03G069500, Gohir.D03G087800, Gohir.D03G115500, Gohir.D03G126200, Gohir.D03G128900, Gohir.D03G139900, Gohir.D03G152100, Gohir.D04G000900, Gohir.D04G027732, Gohir.D04G027900, Gohir.D04G062300, Gohir.D04G062900, Gohir.D04G090100, Gohir.D05G014800, Gohir.D05G025700, Gohir.D05G028400, Gohir.D05G028500, Gohir.D05G033900, Gohir.D05G040000, Gohir.D05G058800, Gohir.D05G061366,
Gohir.D05G075600, Gohir.D05G090000, Gohir.D05G107700, Gohir.D05G157800, Gohir.D05G248700, Gohir.D05G267100, Gohir.D05G361800, Gohir.D05G364800, Gohir.D06G031301, Gohir.D06G066900, Gohir.D06G067000, Gohir.D06G097600, Gohir.D07G013400, Gohir.D07G024266, Gohir.D07G074800, Gohir.D07G091300, Gohir.D07G094100, Gohir.D07G102500, Gohir.D07G146000, Gohir.D07G154900, Gohir.D07G167300, Gohir.D07G179900, Gohir.D07G195520, Gohir.D07G216300, Gohir.D07G239100,
Gohir.D08G011300, Gohir.D08G029300, Gohir.D08G030700, Gohir.D08G055900, Gohir.D08G073300, Gohir.D08G073333, Gohir.D08G073366, Gohir.D08G075800, Gohir.D08G080600, Gohir.D08G100500, Gohir.D08G101400, Gohir.D08G120800, Gohir.D08G137150, Gohir.D08G148400, Gohir.D08G199700, Gohir.D08G205300, Gohir.D08G210400, Gohir.D08G234000, Gohir.D08G248366, Gohir.D08G264500, Gohir.D08G264550, Gohir.D09G042700, Gohir.D09G054000, Gohir.D09G058100, Gohir.D09G104900,
Gohir.D09G151800, Gohir.D09G164400, Gohir.D09G164420, Gohir.D09G175900, Gohir.D09G179700, Gohir.D09G186800, Gohir.D09G195300, Gohir.D09G220580, Gohir.D09G220660, Gohir.D09G229000, Gohir.D09G230900, Gohir.D09G243400, Gohir.D10G038101, Gohir.D10G058600, Gohir.D10G100000, Gohir.D10G111500, Gohir.D10G120700, Gohir.D10G147100, Gohir.D10G228200, Gohir.D11G020200, Gohir.D11G031300, Gohir.D11G035800, Gohir.D11G058300, Gohir.D11G058500, Gohir.D11G058800,
Gohir.D11G092000, Gohir.D11G122800, Gohir.D11G130300, Gohir.D11G136400, Gohir.D11G140600, Gohir.D11G148900, Gohir.D11G150700, Gohir.D11G207500, Gohir.D11G214800, Gohir.D11G216200, Gohir.D11G231100, Gohir.D11G260600, Gohir.D11G277200, Gohir.D11G277900, Gohir.D11G287900, Gohir.D11G309300, Gohir.D11G321600, Gohir.D11G329100, Gohir.D12G003100, Gohir.D12G034300, Gohir.D12G049400, Gohir.D12G074600, Gohir.D12G079801, Gohir.D12G099300, Gohir.D12G113000,
Gohir.D12G135800, Gohir.D12G139300, Gohir.D12G150700, Gohir.D12G177200, Gohir.D12G182300, Gohir.D12G239400, Gohir.D12G249900, Gohir.D12G258600, Gohir.D13G008700, Gohir.D13G020000, Gohir.D13G020500, Gohir.D13G033000, Gohir.D13G060200, Gohir.D13G106101, Gohir.D13G111700, Gohir.D13G133400, Gohir.D13G146600, Gohir.D13G148200, Gohir.D13G188700, Gohir.D13G190601, Gohir.D13G198000, Gohir.D13G200700, Gohir.D13G207700, Gohir.D13G216500, Gohir.D13G224100,
Gohir.D13G233300, Gohir.D13G234000, Gohir.D13G238900, Gohir.D13G240600

Actin and tubulin folding (67):
Gohir.A08G134200, Gohir.A11G230300, Gohir.A11G296700, Gohir.A05G255100, Gohir.A13G104300, Gohir.A12G271300, Gohir.A01G034900, Gohir.D11G229500, Gohir.D04G132100, Gohir.A10G084700, Gohir.D11G190700, Gohir.A11G302200, Gohir.D01G168833, Gohir.A12G146300, Gohir.A12G001300, Gohir.D01G100600, Gohir.A04G080200, Gohir.D03G014100, Gohir.A11G258900, Gohir.A10G210600, Gohir.D05G312900, Gohir.D10G218900, Gohir.D13G103900, Gohir.D13G107700, Gohir.D05G256700,
Gohir.A13G116000, Gohir.A04G092832, Gohir.A04G045800, Gohir.D10G106900, Gohir.A10G040300, Gohir.A11G184201, Gohir.D01G149300, Gohir.D09G171700, Gohir.A05G286200, Gohir.A05G311900, Gohir.D11G269000, Gohir.A10G145900, Gohir.D11G220800, Gohir.A05G148700, Gohir.D12G271900, Gohir.A11G006100, Gohir.A06G179900, Gohir.D10G121200, Gohir.D12G150900, Gohir.D05G151300, Gohir.A08G117650, Gohir.D01G023556, Gohir.A02G014800, Gohir.D05G287200, Gohir.A01G012400,
Gohir.D11G317800, Gohir.A05G181500, Gohir.D12G001100, Gohir.A11G202400, Gohir.D13G119200, Gohir.D10G041200, Gohir.D11G312410, Gohir.D01G153200, Gohir.A13G100300, Gohir.A01G157200, Gohir.A02G165900, Gohir.D05G336900, Gohir.A01G178033, Gohir.D05G184500, Gohir.D01G013600, Gohir.D11G310200, Gohir.A09G174700

Nuclear dynamics (34):
Gohir.A02G099600, Gohir.A02G148800, Gohir.A05G064900, Gohir.A05G398100, Gohir.A06G171900, Gohir.A07G001500, Gohir.A07G164400, Gohir.A08G230300, Gohir.A11G161100, Gohir.A11G211100, Gohir.A11G259100, Gohir.A11G276200, Gohir.A12G056901, Gohir.A12G172400, Gohir.A13G091300, Gohir.A13G113600, Gohir.A13G128400, Gohir.D03G031500, Gohir.D03G084100, Gohir.D04G017900, Gohir.D05G067500, Gohir.D06G180700, Gohir.D07G001900, Gohir.D07G179800, Gohir.D08G250700,
Gohir.D11G167400, Gohir.D11G212000, Gohir.D11G269200, Gohir.D11G286600, Gohir.D12G056350, Gohir.D12G174900, Gohir.D13G086700, Gohir.D13G116700, Gohir.D13G131800

Plastid movement (31):
Gohir.D06G008800 Gohir.A06G011400 Gohir.D11G217000 Gohir.A07G021100 Gohir.A05G202800 Gohir.D06G084700 Gohir.A06G085400 Gohir.D07G020800 Gohir.D11G025050 Gohir.A11G165900 Gohir.D06G073500 Gohir.D13G197800 Gohir.A04G091400 Gohir.D05G199000 Gohir.A12G171900 Gohir.A05G195900 Gohir.D04G124200 Gohir.D01G105500 Gohir.A05G032600 Gohir.A13G003200 Gohir.A11G025400 Gohir.A06G074700 Gohir.D05G034000 Gohir.A13G192400 Gohir.D07G181800
Gohir.A11G206600 Gohir.D05G206000 Gohir.A07G175500 Gohir.D11G172100 Gohir.D12G174300 Gohir.A01G117000

Membrane-cell wall interface (18):
Gohir.A02G009700, Gohir.A02G163200, Gohir.A02G163366, Gohir.A02G163500, Gohir.A03G180000, Gohir.A09G213604, Gohir.A10G144200, Gohir.A12G066100, Gohir.A13G048400, Gohir.D02G009900, Gohir.D02G202990, Gohir.D03G016700, Gohir.D03G016900, Gohir.D03G017100, Gohir.D09G212100, Gohir.D10G122800, Gohir.D12G066500, Gohir.D13G046800

Endoplasmic membrane interface (32):
Gohir.D03G167700, Gohir.D12G220000, Gohir.A11G078800, Gohir.A12G101000, Gohir.D12G097500, Gohir.A12G094800, Gohir.D08G157500, Gohir.D11G083400, Gohir.A08G072600, Gohir.A09G196100, Gohir.A10G101715, Gohir.A03G008600, Gohir.A09G196900, Gohir.D08G080600, Gohir.D08G184400, Gohir.A11G237600, Gohir.D09G190700, Gohir.A08G116300, Gohir.D03G162300, Gohir.D09G191500, Gohir.D08G041100, Gohir.A03G004900, Gohir.A11G117900, Gohir.D11G248100, Gohir.A08G165600,
Gohir.A13G166300, Gohir.A08G030200, Gohir.D12G103800, Gohir.A11G026600, Gohir.D13G169200, Gohir.D11G025900, Gohir.A12G217500

MapMan bin: Cytoskeleton organisation
Identifier: 20
Child terms with annotated genes: Cytoskeleton organisation > microtubular network (377); Cytoskeleton organisation > microfilament network (354); Cytoskeleton organisation > actin and tubulin folding (67); Cytoskeleton organisation > nuclear dynamics (34); Cytoskeleton organisation > plastid movement (31); Cytoskeleton organisation > cytoskeleton-plasma membrane-cell wall interface (18); Cytoskeleton organisation > endoplasmic reticulum-cytoskeleton-plasma membrane interface (32)
